Organism: Planococcus rifietoensis. Proteins placed by automatic annotation (unreviewed entries).

Sub-pathway: CTP from cytidine
Step 1 of 3: uridine/cytidine kinase (EC 2.7.1.48). Genes: udk (AUC31_02815, A0A0U2XBT5)
  uridine + ATP = UMP + ADP + H(+) [RHEA:16825]
  cytidine + ATP = CMP + ADP + H(+) [RHEA:24674]

Pathway: CTP biosynthesis via salvage pathway (pyrimidine metabolism) in Planococcus rifietoensis.
